Malonyl-CoA biosynthesis in Bacillus methanolicus MGA3

Class: Lipid metabolism. Proteins placed by automatic annotation (unreviewed entries).

Sub-pathway: malonyl-CoA from acetyl-CoA
Step 1 of 1: biotin carboxylase (EC 6.3.4.14). Genes: accC1 (BMMGA3_11425, I3EAC0)
  N(6)-biotinyl-L-lysyl-[protein] + hydrogencarbonate + ATP = N(6)-carboxybiotinyl-L-lysyl-[protein] + ADP + phosphate + H(+) [RHEA:13501]
Step 1 of 1: acetyl-CoA carboxytransferase (EC 2.1.3.15). Genes: accD (BMMGA3_13095, I3ECJ6), accA (BMMGA3_13090, I3ECJ7)
  N(6)-carboxybiotinyl-L-lysyl-[protein] + acetyl-CoA = N(6)-biotinyl-L-lysyl-[protein] + malonyl-CoA [RHEA:54728]
